A KEGG organism pathway
Organism: Trichoderma asperellum (Eukaryotes > Fungi > Ascomycetes > Sordariomycetes)
Genes are placed on KEGG's reference pathway by orthology. The organism may not use every step.

## Reaction sequence 1
(1) D-Galacturonate => L-Galactonate. L-Galactonate + NADP+ <=> D-Galacturonate + NADPH + H+ (R07676, EC 1.1.1.365, 1.1.1.-). Catalysed by D-galacturonate reductase: TrAFT101_008624 (36608079); D-galacturonate reductase: GAR1_1 (36607497). Alternatively: L-Galactonate + NAD+ <=> D-Galacturonate + NADH + H+ (R10565, EC 1.1.1.-). Catalysed by D-galacturonate reductase: TrAFT101_008624.
(2) L-Galactonate => 2-Dehydro-3-deoxy-L-galactonate. L-Galactonate <=> 2-Dehydro-3-deoxy-L-galactonate + H2O (R10532, EC 4.2.1.146). Catalysed by L-galactonate dehydratase: LGD1_1 (36607139), LGD1_2 (36611155).
(3) 2-Dehydro-3-deoxy-L-galactonate => L-Glyceraldehyde. 2-Dehydro-3-deoxy-L-galactonate <=> Pyruvate + L-Glyceraldehyde (R10550, EC 4.1.2.54). Catalysed by L-threo-3-deoxy-hexylosonate aldolase: LGA1 (36616285).
(4) L-Glyceraldehyde => Glycerol. L-Glyceraldehyde + NADPH + H+ <=> Glycerol + NADP+ (R10563, EC 1.1.1.372). Catalysed by L-glyceraldehyde reductase: GLD1_3 (36612552), GLD1_1 (36616029).

## Reaction sequence 2
(1) Pectin => Pectate. Pectin + n H2O <=> n Methanol + Pectate (R02362, EC 3.1.1.11). Catalysed by pectinesterase: TrAFT101_000189 (36611139), TrAFT101_005564 (36619075).
(2) Pectate => Digalacturonate. Pectate + H2O <=> Digalacturonate + Pectate (R02360, EC 3.2.1.15). Catalysed by polygalacturonase: PG1 (36609591), TrAFT101_011219 (36611190).
(3) Digalacturonate => D-Galacturonate. Digalacturonate + H2O <=> 2 D-Galacturonate (R07413, EC 3.2.1.67). Catalysed by galacturan 1,4-alpha-galacturonidase: TrAFT101_002369 (36610633).

## Further reactions
  UDP-glucose <=> UDP-glucuronate. UDP-glucose + H2O + 2 NAD+ <=> UDP-glucuronate + 2 NADH + 2 H+ (R00286, EC 1.1.1.22). Catalysed by UDPglucose 6-dehydrogenase: TrAFT101_006730 (36616849).
  D-Glucuronate <=> L-Gulonate. L-Gulonate + NADP+ <=> D-Glucuronate + NADPH + H+ (R01481, EC 1.1.1.2). Catalysed by alcohol dehydrogenase (NADP+): TrAFT101_011902 (36609084), TrAFT101_004353 (36614033).
  L-Xylulose <=> Xylitol. Xylitol + NADP+ <=> L-Xylulose + NADPH + H+ (R01904, EC 1.1.1.10). Catalysed by L-xylulose reductase: LXR4 (36614391); L-xylulose reductase: LXR3_1 (36616259), LXR3_2 (36617378).
  Xylitol <=> D-Xylulose. Xylitol + NAD+ <=> D-Xylulose + NADH + H+ (R01896, EC 1.1.1.14, 1.1.1.9). Catalysed by L-iditol 2-dehydrogenase: TrAFT101_000459 (36607429); D-xylulose reductase: TrAFT101_005968 (36613571).
  D-Xylulose <=> D-Xylulose 5-phosphate. ATP + D-Xylulose <=> ADP + D-Xylulose 5-phosphate (R01639, EC 2.7.1.17). Catalysed by xylulokinase: TrAFT101_009960 (36615002).
  D-Glucose 1-phosphate => UDP-glucose. UTP + D-Glucose 1-phosphate <=> Diphosphate + UDP-glucose (R00289, EC 2.7.7.9). Catalysed by UTP--glucose-1-phosphate uridylyltransferase: FYU1 (36613461).
  Xylitol <=> D-Xylose. Xylitol + NADP+ <=> D-Xylose + NADPH + H+ (R01431, EC 1.1.1.307, 1.1.1.431). Catalysed by D-xylose reductase: XYL1 (36612655), TrAFT101_000120 (36619134).
  D-Xylose => D-Xylonolactone. D-Xylose + NADP+ <=> D-Xylonolactone + NADPH + H+ (R01430, EC 1.1.1.179). Catalysed by D-xylose 1-dehydrogenase (NADP+, D-xylono-1,5-lactone-forming): XYD1 (36616162).
  D-Xylose => Xylitol. Xylitol + NAD+ <=> D-Xylose + NADH + H+ (R09477, EC 1.1.1.307, 1.1.1.430). Catalysed by D-xylose reductase: XYL1, TrAFT101_000120.
  Pectate => D-Galacturonate. Pectate + H2O <=> D-Galacturonate + Pectate (R01982, EC 3.2.1.15, 3.2.1.67). Catalysed by polygalacturonase: PG1, TrAFT101_011219; galacturan 1,4-alpha-galacturonidase: TrAFT101_002369.
  2-Dehydro-3-deoxy-D-gluconate <=> (4S)-4,6-Dihydroxy-2,5-dioxohexanoate. 2-Dehydro-3-deoxy-D-gluconate + NAD+ <=> (4S)-4,6-Dihydroxy-2,5-dioxohexanoate + NADH + H+ (R01542, EC 1.1.1.127). Catalysed by 2-dehydro-3-deoxy-D-gluconate 5-dehydrogenase: TrAFT101_000460 (36615756).
  D-Ribulose 5-phosphate <=> D-Xylulose 5-phosphate (R01529, EC 5.1.3.1). Catalysed by ribulose-phosphate 3-epimerase: TrAFT101_007700 (36619019).
  D-Ribulose <=> D-Ribulose 5-phosphate. ATP + D-Ribulose <=> ADP + D-Ribulose 5-phosphate (R01526, EC 2.7.1.47). Catalysed by D-ribulokinase: TrAFT101_004954 (36616624).
  L-Arabitol <=> L-Xylulose. L-Arabitol + NAD+ <=> L-Xylulose + NADH + H+ (R01903, EC 1.1.1.12). Catalysed by L-arabinitol 4-dehydrogenase: LAD1 (36612233), TrAFT101_006844 (36612505).

This pathway is Pentose and glucuronate interconversions - Trichoderma asperellum.
KEGG pathway tasp00040
Class: Metabolism > Carbohydrate metabolism

## Modules complete in this genome
  Galacturonate degradation, fungi, galacturonate => glycerol (M00630)
  Pectin degradation (M00081)
